Isopentenyl diphosphate biosynthesis via DXP pathway in Spirosoma montaniterrae

Class: Isoprenoid biosynthesis. Proteins placed by automatic annotation (unreviewed entries).

Sub-pathway: isopentenyl diphosphate from 1-deoxy-D-xylulose 5-phosphate
Step 1 of 6: 1-deoxy-D-xylulose-5-phosphate reductoisomerase (EC 1.1.1.267). Genes: dxr (AWR27_17300, A0A1P9WZX6)
  2-C-methyl-D-erythritol 4-phosphate + NADP(+) = 1-deoxy-D-xylulose 5-phosphate + NADPH + H(+) [RHEA:13717]
Step 2 of 6: 2-C-methyl-D-erythritol 4-phosphate cytidylyltransferase (EC 2.7.7.60). Genes: ispD (AWR27_01200, A0A1P9WRT8)
  2-C-methyl-D-erythritol 4-phosphate + CTP + H(+) = 4-CDP-2-C-methyl-D-erythritol + diphosphate [RHEA:13429]
Step 3 of 6: 4-(cytidine 5'-diphospho)-2-C-methyl-D-erythritol kinase (EC 2.7.1.148). Genes: ispE (AWR27_22670, A0A1P9X4V7)
  4-CDP-2-C-methyl-D-erythritol + ATP = 4-CDP-2-C-methyl-D-erythritol 2-phosphate + ADP + H(+) [RHEA:18437]
Step 4 of 6: 2-C-methyl-D-erythritol 2,4-cyclodiphosphate synthase (EC 4.6.1.12). Genes: ispF (AWR27_13310, A0A1P9WY07)
  4-CDP-2-C-methyl-D-erythritol 2-phosphate = 2-C-methyl-D-erythritol 2,4-cyclic diphosphate + CMP [RHEA:23864]
Step 5 of 6: (E)-4-hydroxy-3-methylbut-2-enyl-diphosphate synthase (flavodoxin) (EC 1.17.7.3); (E)-4-hydroxy-3-methylbut-2-enyl-diphosphate synthase (ferredoxin) (EC 1.17.7.1). Genes: ispG (AWR27_10805, A0A1P9WWQ7)
  (2E)-4-hydroxy-3-methylbut-2-enyl diphosphate + oxidized [flavodoxin] + H2O + 2 H(+) = 2-C-methyl-D-erythritol 2,4-cyclic diphosphate + reduced [flavodoxin] [RHEA:43604]
  (2E)-4-hydroxy-3-methylbut-2-enyl diphosphate + 2 oxidized [2Fe-2S]-[ferredoxin] + H2O = 2-C-methyl-D-erythritol 2,4-cyclic diphosphate + 2 reduced [2Fe-2S]-[ferredoxin] + H(+) [RHEA:26119]
